Organism: Actinoplanes derwentensis. Proteins placed by automatic annotation (unreviewed entries).

Sub-pathway: alpha-ribazole from 5,6-dimethylbenzimidazole
Step 1 of 2: nicotinate-nucleotide--dimethylbenzimidazole phosphoribosyltransferase (EC 2.4.2.21). Genes: cobT (SAMN04489716_5614, A0A1H2CDR2)
  5,6-dimethylbenzimidazole + nicotinate beta-D-ribonucleotide = alpha-ribazole 5'-phosphate + nicotinate + H(+) [RHEA:11196]

Pathway: alpha-ribazole biosynthesis (nucleoside biosynthesis) in Actinoplanes derwentensis.
